A KEGG organism pathway
Organism: Xanthomonas cucurbitae (Prokaryotes > Bacteria > other Gammaproteobacteria > Xanthomonas)
Derived from the reference map by orthology, which does not show that the pathway is active here.
Only part of this genome's gene assignments is listed here.

[Reactions]
di-trans,poly-cis-Undecaprenyl diphosphate => di-trans,poly-cis-Undecaprenyl phosphate. di-trans,poly-cis-Undecaprenyl diphosphate + H2O <=> di-trans,poly-cis-Undecaprenyl phosphate + Orthophosphate (R05627, EC 3.6.1.27). Catalysed by undecaprenyl-diphosphatase: EBN15_19245; undecaprenyl-diphosphatase: EBN15_04090.

This pathway is Teichoic acid biosynthesis - Xanthomonas cucurbitae.
KEGG pathway xcz00552
Class: Metabolism > Glycan biosynthesis and metabolism
